Pathway: Glyoxylate and dicarboxylate metabolism - Nocardioides aquaticus
KEGG pathway naqu00630
Organism: Nocardioides aquaticus (Prokaryotes > Bacteria > Actinomycetota > Nocardioides)
Genes are placed on KEGG's reference pathway by orthology. The organism may not use every step.
Class: Metabolism > Carbohydrate metabolism

## Propanoyl-CoA metabolism, propanoyl-CoA => succinyl-CoA (module M00741, complete in this genome)
Step 1: Propanoyl-CoA => (S)-Methylmalonyl-CoA. ATP + Propanoyl-CoA + HCO3- <=> ADP + Orthophosphate + (S)-Methylmalonyl-CoA (R01859, EC 6.4.1.3). Catalysed by acetyl-CoA/propionyl-CoA/long-chain acyl-CoA carboxylase, biotin carboxylase, biotin carboxyl carrier protein: accC (ENKNEFLB_01232), cfiB_2 (ENKNEFLB_02132), accA1_1 (ENKNEFLB_00104); acetyl-CoA/propionyl-CoA carboxylase carboxyl transferase subunit: accD6 (ENKNEFLB_02681); propionyl-CoA/long-chain acyl-CoA carboxylase carboxyl transferase subunit: accD5_1 (ENKNEFLB_01241); acyl-CoA carboxylase epsilon subunit: ENKNEFLB_01240.
Step 2: (S)-Methylmalonyl-CoA => (R)-Methylmalonyl-CoA. (R)-Methylmalonyl-CoA <=> (S)-Methylmalonyl-CoA (R02765, EC 5.1.99.1). Catalysed by methylmalonyl-CoA/ethylmalonyl-CoA epimerase: ENKNEFLB_01891.
Step 3: (R)-Methylmalonyl-CoA <=> Succinyl-CoA (R00833, EC 5.4.99.2). Catalysed by methylmalonyl-CoA mutase: mutA (ENKNEFLB_01197), mutB_1 (ENKNEFLB_01198).

## Ethylmalonyl pathway (module M00373, partly present)
Step 1: Acetyl-CoA => Acetoacetyl-CoA. 2 Acetyl-CoA <=> CoA + Acetoacetyl-CoA (R00238, EC 2.3.1.9). Catalysed by acetyl-CoA C-acetyltransferase: ENKNEFLB_01892, fadI (ENKNEFLB_02561), fadA_2 (ENKNEFLB_03401), fadA_3 (ENKNEFLB_04357).
Step 2: Acetoacetyl-CoA => (R)-3-Hydroxybutanoyl-CoA. (R)-3-Hydroxybutanoyl-CoA + NADP+ <=> Acetoacetyl-CoA + NADPH + H+ (R01977, EC 1.1.1.36). Catalysed by acetoacetyl-CoA reductase: fabG_10 (ENKNEFLB_04004).
Step 3: (R)-3-Hydroxybutanoyl-CoA => Crotonoyl-CoA. Reaction R03027. No gene is listed for this step.
Step 4: Crotonoyl-CoA => (2S)-Ethylmalonyl-CoA. Reaction R09291. No gene is listed for this step.
Step 5: (2S)-Ethylmalonyl-CoA <=> (2R)-Ethylmalonyl-CoA (R09979, EC 5.1.99.1). Catalysed by methylmalonyl-CoA/ethylmalonyl-CoA epimerase: ENKNEFLB_01891.
Step 6: (2R)-Ethylmalonyl-CoA <=> (2S)-Methylsuccinyl-CoA (R09292, EC 5.4.99.63). Catalysed by ethylmalonyl-CoA mutase: mutB_2 (ENKNEFLB_01864).
Step 7: (2S)-Methylsuccinyl-CoA => 2-Methylfumaryl-CoA. Reaction R09293. No gene is listed for this step.
Step 8: 2-Methylfumaryl-CoA => L-erythro-3-Methylmalyl-CoA. Reaction R05076. No gene is listed for this step.
Step 9: L-erythro-3-Methylmalyl-CoA => Propanoyl-CoA + Glyoxylate. Propanoyl-CoA + Glyoxylate <=> L-erythro-3-Methylmalyl-CoA (R00934, EC 4.1.3.24). Catalysed by malyl-CoA/(S)-citramalyl-CoA lyase: mcl (ENKNEFLB_04247).
Step 10: Glyoxylate <=> L-Malyl-CoA. L-Malyl-CoA <=> Acetyl-CoA + Glyoxylate (R00473, EC 4.1.3.24). Catalysed by malyl-CoA/(S)-citramalyl-CoA lyase: mcl.
Step 11: L-Malyl-CoA => (S)-Malate. Reaction R10612. No gene is listed for this step.
Step 12: From the product of step 9: Propanoyl-CoA => (S)-Methylmalonyl-CoA. Reaction R01859 (accC, cfiB_2, accA1_1, accD6, accD5_1, ENKNEFLB_01240), as in step 1 of module M00741.
Step 13: (S)-Methylmalonyl-CoA => (R)-Methylmalonyl-CoA. Reaction R02765 (ENKNEFLB_01891), as in step 2 of module M00741.
Step 14: (R)-Methylmalonyl-CoA => Succinyl-CoA. Reaction R00833 (mutA, mutB_1), as in step 3 of module M00741.

## Photorespiration (module M00532, partly present)
Step 1: D-Ribulose 1,5-bisphosphate => 2-Phosphoglycolate + 3-Phospho-D-glycerate. Reaction R03140. No gene is listed for this step.
Step 2: 2-Phosphoglycolate => Glycolate. 2-Phosphoglycolate + H2O <=> Glycolate + Orthophosphate (R01334, EC 3.1.3.18). Catalysed by phosphoglycolate phosphatase: ENKNEFLB_01007.
Step 3: Glycolate + Oxygen <=> Glyoxylate + Hydrogen peroxide (R00475, EC 1.1.3.15). Catalysed by glycolate dehydrogenase FAD-linked subunit: ENKNEFLB_00871.
Step 4: Hydrogen peroxide => Oxygen. 2 Hydrogen peroxide <=> Oxygen + 2 H2O (R00009, EC 1.11.1.6). Catalysed by catalase: katE (ENKNEFLB_00848).
Step 5: From the product of step 3: Glyoxylate + L-Glutamate => 2-Oxoglutarate + Glycine. Glycine + 2-Oxoglutarate <=> Glyoxylate + L-Glutamate (R00372, EC 2.6.1.44). Catalysed by alanine-glyoxylate transaminase / serine-glyoxylate transaminase / serine-pyruvate transaminase: sgaA (ENKNEFLB_00245).
- Alternative to step 5: Glyoxylate => Glycine. L-Alanine + Glyoxylate <=> Pyruvate + Glycine (R00369, EC 2.6.1.44). Catalysed by alanine-glyoxylate transaminase / serine-glyoxylate transaminase / serine-pyruvate transaminase: sgaA.
Step 6: Glycine => L-Serine. 5,10-Methylenetetrahydrofolate + Glycine + H2O <=> Tetrahydrofolate + L-Serine (R00945, EC 2.1.2.1). Catalysed by glycine hydroxymethyltransferase: glyA (ENKNEFLB_02910).
Step 7: L-Serine + Glyoxylate <=> Hydroxypyruvate + Glycine (R00588, EC 2.6.1.45). Catalysed by alanine-glyoxylate transaminase / serine-glyoxylate transaminase / serine-pyruvate transaminase: sgaA.
Step 8: Hydroxypyruvate => D-Glycerate. Reaction R01388 or R01392. No gene is listed for this step.
Step 9: D-Glycerate => 3-Phospho-D-glycerate. Reaction R01514. No gene is listed for this step.
Step 10: From the product of step 7: Glycine => Ammonia. Glycine + Tetrahydrofolate + NAD+ <=> 5,10-Methylenetetrahydrofolate + Ammonia + CO2 + NADH + H+ (R01221, EC 1.4.1.27). Catalysed by glycine cleavage system P protein (glycine dehydrogenase): gcvP (ENKNEFLB_02274); dihydrolipoyl dehydrogenase: lpdC (ENKNEFLB_01225), pdhD (ENKNEFLB_02973); glycine cleavage system T protein (aminomethyltransferase): gcvT_2 (ENKNEFLB_02970); glycine cleavage system H protein: gcvH (ENKNEFLB_02269).

## Glyoxylate cycle (module M00012, partly present)
Step 1: Acetyl-CoA + Oxaloacetate <=> Citrate. Citrate + CoA <=> Acetyl-CoA + H2O + Oxaloacetate (R00351, EC 2.3.3.1). Catalysed by citrate synthase: aarA (ENKNEFLB_01100), citA (ENKNEFLB_04041).
Step 2: Citrate <=> cis-Aconitate. Citrate <=> cis-Aconitate + H2O (R01325, EC 4.2.1.3). Catalysed by aconitate hydratase: acnA (ENKNEFLB_02580).
Step 3: cis-Aconitate <=> Isocitrate. Isocitrate <=> cis-Aconitate + H2O (R01900, EC 4.2.1.3). Catalysed by aconitate hydratase: acnA.
Step 4: Isocitrate => Glyoxylate. Reaction R00479. No gene is listed for this step.
Step 5: Acetyl-CoA + Glyoxylate => (S)-Malate. (S)-Malate + CoA <=> Acetyl-CoA + H2O + Glyoxylate (R00472, EC 2.3.3.9). Catalysed by malate synthase: glcB (ENKNEFLB_00873). Alternatively: Reaction R00473 (mcl), as in step 10 of module M00373. Then: L-Malyl-CoA + H2O <=> (S)-Malate + CoA (R10612). No gene is listed for this reaction.
Step 6: (S)-Malate <=> Oxaloacetate. (S)-Malate + NAD+ <=> Oxaloacetate + NADH + H+ (R00342, EC 1.1.1.37). Catalysed by malate dehydrogenase: mdh_1 (ENKNEFLB_01183).

## Further reactions
- Formate <=> CO2. Formate + NAD+ <=> H+ + CO2 + NADH (R00519, EC 1.17.1.9). Catalysed by formate dehydrogenase major subunit: ENKNEFLB_01776.
- 2-Oxoglutarate + Glyoxylate => 2-Hydroxy-3-oxoadipate. 2-Hydroxy-3-oxoadipate + CO2 <=> 2-Oxoglutarate + Glyoxylate (R00474, EC 2.2.1.5). Catalysed by multifunctional 2-oxoglutarate metabolism enzyme: kgd (ENKNEFLB_01828).
- Glycolate => Glyoxylate. Glycolate + Acceptor <=> Glyoxylate + Reduced acceptor (R00476, EC 1.1.99.14). Catalysed by glycolate dehydrogenase FAD-linked subunit: ENKNEFLB_00871.
- L-Glutamate => L-Glutamine. ATP + L-Glutamate + Ammonia <=> ADP + Orthophosphate + L-Glutamine (R00253, EC 6.3.1.2). Catalysed by glutamine synthetase: ipuC (ENKNEFLB_02451), glnA2 (ENKNEFLB_02605), glnA_1 (ENKNEFLB_02983), glnA_2 (ENKNEFLB_03090), glnA_3 (ENKNEFLB_04408).
- D-Glycerate => 2-Phospho-D-glycerate. D-Glycerate + ATP <=> 2-Phospho-D-glycerate + ADP (R08572, EC 2.7.1.165). Catalysed by glycerate 2-kinase: garK (ENKNEFLB_01494).
- Acetate => Acetyl-CoA. ATP + Acetate + CoA <=> AMP + Diphosphate + Acetyl-CoA (R00235, EC 6.2.1.1). Catalysed by acetyl-CoA synthetase: acsA_3 (ENKNEFLB_02128), acsA_1 (ENKNEFLB_00225), acsA_2 (ENKNEFLB_00400).
- 4-Hydroxy-2-oxoglutarate <=> Pyruvate + Glyoxylate (R00470, EC 4.1.3.42). Catalysed by 2-dehydro-3-deoxyphosphogluconate aldolase / (4S)-4-hydroxy-2-oxoglutarate aldolase: eda (ENKNEFLB_00896).
- N-Formylderivatives => Formate. 10-Formyltetrahydrofolate + H2O <=> Formate + Tetrahydrofolate (R00944, EC 3.5.1.10). Catalysed by formyltetrahydrofolate deformylase: purU (ENKNEFLB_04106).

## Modules complete in this genome
- Propanoyl-CoA metabolism, propanoyl-CoA => succinyl-CoA (M00741)
- Glycine cleavage system (M00621)
